Histidine biosynthesis I

Organism: Solanum tuberosum
Source: Plant Reactome R-STU-1119509; GO: L-histidine biosynthetic process (GO:0000105)

Inferred computationally, by protein orthology, from the curated rice pathway; names of forms and residue numbers follow that pathway's proteins.

Parent pathway: Amino acid biosynthesis

Steps in order:

Step 1: ATP phosphoribosyltransferase
Inputs: PRPP + ATP
Outputs: phosphoribosyl-ATP + PPi
Location: plastid stroma
Catalysed by: LOC102596899, ATP phosphoribosyltransferase activity (EC 2.4.2.17)
Where:
  PRPP = 5-O-phosphono-alpha-D-ribofuranosyl diphosphate
  phosphoribosyl-ATP = 1-(5-phospho-D-ribosyl)-ATP
Next: step 2

Step 2: Phosphoribosyl-ATP pyrophosphatase
Inputs: phosphoribosyl-ATP + H2O
Outputs: PPi + phosphoribosyl-AMP
Location: plastid stroma
Catalysed by: LOC107061051, phosphoribosyl-ATP diphosphatase activity (EC 3.6.1.31)
Where:
  phosphoribosyl-AMP = 1-(5-phospho-beta-D-ribosyl)-5'-AMP
Next: step 3

Step 3: Phosphoribosyl-AMP cyclohydrolase
Inputs: phosphoribosyl-AMP + H2O
Outputs: phosphoribosylformiminoAICAR-phosphate
Location: plastid stroma
Catalysed by: LOC107061051, phosphoribosyl-AMP cyclohydrolase activity (EC 3.5.4.19)
Where:
  phosphoribosylformiminoAICAR-phosphate = 1-(5-phospho-beta-D-ribosyl)-5-[(5-phospho-beta-D-ribosylamino)methylideneamino]imidazole-4-carboxamide
Next: step 4

Step 4: N-(5'-phospho-D-ribosylformimino)-5-amino-1-(5''-phosphoribosyl)-4- imidazole carboxamide isomerase
Inputs: phosphoribosylformiminoAICAR-phosphate
Outputs: phosphoribulosylformimino-AICAR-P
Location: plastid stroma
Catalysed by: LOC102583281, 1-(5-phosphoribosyl)-5-[(5-phosphoribosylamino)methylideneamino]imidazole-4-carboxamide isomerase activity (EC 5.3.1.16)
Where:
  phosphoribulosylformimino-AICAR-P = 5-[(5-phospho-1-deoxy-D-ribulos-1-ylimino)methylamino]-1-(5-phospho-beta-D-ribosyl)imidazole-4-carboxamide
Next: step 5

Step 5: Imidazoleglycerol phosphate synthase
Inputs: phosphoribulosylformimino-AICAR-P + L-Gln
Outputs: D-erythro-imidazole-glycerol-phosphate + L-Glu + AICAR
Location: plastid stroma
Catalysed by: LOC102583281, pentosyltransferase activity (EC 2.4.2)
Where:
  L-Gln = L-glutamine zwitterion
  D-erythro-imidazole-glycerol-phosphate = D-erythro-1-(imidazol-4-yl)glycerol 3-phosphate
  L-Glu = L-glutamate(1-)
  AICAR = 5-amino-1-(5-phospho-D-ribosyl)imidazole-4-carboxamide(2-)
Next: step 6

Step 6: Imidazoleglycerol-phosphate dehydratase
Inputs: D-erythro-imidazole-glycerol-phosphate
Outputs: imidazole acetol-phosphate + H2O
Location: plastid stroma
Catalysed by: LOC102580346, imidazoleglycerol-phosphate dehydratase activity (EC 4.2.1.19)
Where:
  imidazole acetol-phosphate = 3-(imidazol-4-yl)-2-oxopropyl dihydrogen phosphate
Next: step 7

Step 7: Histidinol-phosphate aminotransferase
Inputs: imidazole acetol-phosphate + L-Glu
Outputs: L-histidinol-phosphate + 2OG
Location: plastid stroma
Catalysed by: LOC102597587, L-histidinol-phosphate:2-oxoglutarate transaminase activity (EC 2.6.1.9)
Where:
  2OG = 2-oxoglutarate(2-)
Next: step 8

Step 8: Histidinol-phosphatase
Inputs: L-histidinol-phosphate + H2O
Outputs: L-histidinol + Pi
Location: plastid stroma
Catalysed by: LOC102589172, histidinol-phosphatase activity (EC 3.1.3.15)

Genes (6): LOC102580346, LOC102583281, LOC102589172, LOC102596899, LOC102597587, LOC107061051